One subsystem of ecModel_batch_curated (Yeast-Species-GEMs, ec_Zygosaccharomyces_rouxii_GEM), a genome-scale metabolic model of Zygosaccharomyces rouxii: 224 reactions and 100 genes (part 2 of 2).

reaction | equation | compartment | EC | gene rule | PMID
histidinol-phosphatase (No1) | H2O + L-histidinol phosphate + 6.6138e-07 prot_C5E1R2 → L-histidinol + phosphate | cytoplasm | - | C5E1R2_ZYGRC | -
histidinol dehydrogenase | H2O + L-histidinol + 2 NAD → 3 H+ + L-histidine + 2 NADH | cytoplasm | 1.1.1.23, 3.5.4.19, 3.6.1.31 | C5DZ22_ZYGRC | -
isocitrate dehydrogenase (NADP) (No2) | pmet_r_0659 + 4.7646e-06 prot_C5DRZ2 → 2-oxoglutarate + CO2 + NADPH | cytoplasm | - | C5DRZ2_ZYGRC | -
L-aminoadipate-semialdehyde dehydrogenase (NADPH) | ATP + H+ + L-2-aminoadipate + NADPH → AMP + diphosphate + L-allysine + NADP(+) | cytoplasm | 1.2.1.31, 1.2.1.95, 2.7.8.7 | C5DUG5_ZYGRC and C5DPD8_ZYGRC | -
argininosuccinate synthase | ATP + L-aspartate + L-citrulline → (N(omega)-L-arginino)succinic acid + AMP + diphosphate + H+ | cytoplasm | 6.3.4.5 | C5DPR0_ZYGRC | -
argininosuccinate lyase | (N(omega)-L-arginino)succinic acid → fumarate + L-arginine | cytoplasm | 4.3.2.1 | C5E1R5_ZYGRC | -
argininosuccinate lyase (reversible) | fumarate + L-arginine → (N(omega)-L-arginino)succinic acid | cytoplasm | 4.3.2.1 | C5E1R5_ZYGRC | -
argininosuccinate synthase (reversible) | (N(omega)-L-arginino)succinic acid + AMP + diphosphate + H+ → ATP + L-aspartate + L-citrulline | cytoplasm | 6.3.4.5 | C5DPR0_ZYGRC | -
aspartate kinase (No1) | ATP + L-aspartate + 1.2237e-06 prot_C5DWQ0 → 4-phospho-L-aspartate + ADP | cytoplasm | - | C5DWQ0_ZYGRC | -
aspartate-semialdehyde dehydrogenase | 4-phospho-L-aspartate + H+ + NADPH → L-aspartate 4-semialdehyde + NADP(+) + phosphate | cytoplasm | 1.2.1.11 | C5DYK4_ZYGRC | -
homoserine dehydrogenase (NADH) | H+ + L-aspartate 4-semialdehyde + NADH → L-homoserine + NAD | cytoplasm | 1.1.1.3 | C5DRI8_ZYGRC | -
homoserine kinase | ATP + L-homoserine → ADP + H+ + O-phospho-L-homoserine | cytoplasm | 2.7.1.39 | C5E0V9_ZYGRC | -
threonine synthase | H2O + O-phospho-L-homoserine → L-threonine + phosphate | cytoplasm | 4.2.3.1 | C5DVQ5_ZYGRC | -
L-threonine deaminase | L-threonine → 2-oxobutanoate + ammonium | cytoplasm | 4.3.1.17, 4.3.1.19 | C5DZ64_ZYGRC or ZYRO0F15774g | -
threonine aldolase | L-threonine → acetaldehyde + L-glycine | cytoplasm | 4.1.2.48 | C5DXJ1_ZYGRC | -
homoserine dehydrogenase (NADP) | H+ + L-aspartate 4-semialdehyde + NADPH → L-homoserine + NADP(+) | cytoplasm | 1.1.1.3 | C5DRI8_ZYGRC | -
arginase (No1) | H2O + L-arginine + 5.1728e-07 prot_C5DY65 → ornithine + urea | cytoplasm | - | C5DY65_ZYGRC | -
ornithine carbamoyltransferase | carbamoyl phosphate + ornithine → H+ + L-citrulline + phosphate | cytoplasm | 2.1.3.3 | C5E0S0_ZYGRC | -
aspartate transaminase (reversible) (No2) | 4.8393e-07 prot_C5DZC7 + pmet_r_0216_REV → 2-oxoglutarate + L-aspartate | cytoplasm | - | C5DZC7_ZYGRC | -
glycine hydroxymethyltransferase (reversible) (No2) | 1.7581e-05 prot_C5DX90 + pmet_r_0502_REV → L-serine + THF | cytoplasm | - | C5DX90_ZYGRC | -
glycine hydroxymethyltransferase (No2) | pmet_r_0502 + 1.8519e-05 prot_C5DX90 → 5,10-methylenetetrahydrofolate + H2O + L-glycine | cytoplasm | - | C5DX90_ZYGRC | -
homocitrate synthase | 2-oxoglutarate + acetyl-CoA + H2O → CoA + H+ + homocitrate | nucleus | 2.3.3.14 | C5DTL1_ZYGRC or C5DTL1_ZYGRC | -
L-allo-threonine aldolase | L-allothreonine → acetaldehyde + L-glycine | cytoplasm | 4.1.2.48 | C5DXJ1_ZYGRC | -
O-acetylhomoserine (thiol)-lyase | methanethiol + O-acetyl-L-homoserine → acetate + H+ + L-methionine | cytoplasm | 2.5.1.47, 2.5.1.49 | C5E1M5_ZYGRC | -
O-acetylhomoserine (thiol)-lyase | hydrogen sulfide + O-acetyl-L-homoserine → acetate + H+ + L-homocysteine | cytoplasm | 2.5.1.47, 2.5.1.49 | C5E1M5_ZYGRC | -
2-deoxy-D-arabino-heptulosonate 7-phosphate synthetase (No1) | D-erythrose 4-phosphate [mitochondrion] + H2O [mitochondrion] + phosphoenolpyruvate [mitochondrion] + 2.3742e-05 prot_C5DX11 [cytoplasm] → 7-phospho-2-dehydro-3-deoxy-D-arabino-heptonic acid [mitochondrion] + phosphate [mitochondrion] | several | - | C5DX11_ZYGRC | -
2-oxo-4-methyl-3-carboxypentanoate decarboxylation (No1) | (2S)-2-isopropyl-3-oxosuccinate [mitochondrion] + H+ [mitochondrion] + 2.2474e-07 prot_C5E1Q1 [cytoplasm] → 4-methyl-2-oxopentanoate [mitochondrion] + CO2 [mitochondrion] | several | - | C5E1Q1_ZYGRC | -
leucine transaminase (reversible) (No1) | 4-methyl-2-oxopentanoate [mitochondrion] + L-glutamate [mitochondrion] + 2.584e-07 prot_C5E1Q1 [cytoplasm] → 2-oxoglutarate [mitochondrion] + L-leucine [mitochondrion] | several | - | C5E1Q1_ZYGRC | -
L-alanine transaminase | 2-oxoglutarate + L-alanine → L-glutamate + pyruvate | mitochondrion | 2.6.1.2 | ZYRO0C01628g | -
acteylornithine transaminase | 2-acetamido-5-oxopentanoate + L-glutamate → 2-oxoglutarate + N(2)-acetyl-L-ornithine | mitochondrion | 2.6.1.11 | C5DSV7_ZYGRC | -
homocitrate synthase | 2-oxoglutarate + acetyl-CoA + H2O → CoA + H+ + homocitrate | mitochondrion | 2.3.3.14 | C5DTL1_ZYGRC or C5DTL1_ZYGRC | -
2-methylcitrate dehydratase (No1) | homocitrate [mitochondrion] + 0.00011111 prot_C5DQB1 [cytoplasm] → but-1-ene-1,2,4-tricarboxylic acid [mitochondrion] + H2O [mitochondrion] | several | - | C5DQB1_ZYGRC | -
homoacontinate hydratase (arm) | but-1-ene-1,2,4-tricarboxylic acid + H2O → pmet_r_0542 | mitochondrion | - | C5DUM4_ZYGRC or C5E1M3_ZYGRC or C5DQB1_ZYGRC | -
homoacontinate hydratase (No1) | 0.00037037 prot_C5DUM4 [cytoplasm] + pmet_r_0542 [mitochondrion] → homoisocitrate [mitochondrion] | several | - | C5DUM4_ZYGRC | -
homoisocitrate dehydrogenase | homoisocitrate + NAD → 2-oxoadipic acid + CO2 + H+ + NADH | mitochondrion | 1.1.1.87 | C5DPB3_ZYGRC | -
homoacontinate hydratase (reversible) (arm) | homoisocitrate → pmet_r_0542_REV | mitochondrion | - | C5DUM4_ZYGRC or C5E1M3_ZYGRC or C5DQB1_ZYGRC | -
homoacontinate hydratase (reversible) (No1) | 1.382e-10 prot_C5DUM4 [cytoplasm] + pmet_r_0542_REV [mitochondrion] → but-1-ene-1,2,4-tricarboxylic acid [mitochondrion] + H2O [mitochondrion] | several | - | C5DUM4_ZYGRC | -
2-methylcitrate dehydratase (reversible) (No1) | but-1-ene-1,2,4-tricarboxylic acid [mitochondrion] + H2O [mitochondrion] + 0.00011111 prot_C5DQB1 [cytoplasm] → homocitrate [mitochondrion] | several | - | C5DQB1_ZYGRC | -
homoacontinate hydratase (reversible) (No2) | 1.382e-10 prot_C5E1M3 [cytoplasm] + pmet_r_0542_REV [mitochondrion] → but-1-ene-1,2,4-tricarboxylic acid [mitochondrion] + H2O [mitochondrion] | several | - | C5E1M3_ZYGRC | -
homoacontinate hydratase (reversible) (No3) | 0.00011111 prot_C5DQB1 [cytoplasm] + pmet_r_0542_REV [mitochondrion] → but-1-ene-1,2,4-tricarboxylic acid [mitochondrion] + H2O [mitochondrion] | several | - | C5DQB1_ZYGRC | -
homoacontinate hydratase (No2) | 0.00037037 prot_C5E1M3 [cytoplasm] + pmet_r_0542 [mitochondrion] → homoisocitrate [mitochondrion] | several | - | C5E1M3_ZYGRC | -
homoacontinate hydratase (No3) | 0.00011111 prot_C5DQB1 [cytoplasm] + pmet_r_0542 [mitochondrion] → homoisocitrate [mitochondrion] | several | - | C5DQB1_ZYGRC | -
isoleucine transaminase (No1) | 2-oxoglutarate [mitochondrion] + L-isoleucine [mitochondrion] + 2.584e-07 prot_C5E1Q1 [cytoplasm] → (S)-3-methyl-2-oxopentanoate [mitochondrion] + L-glutamate [mitochondrion] | several | - | C5E1Q1_ZYGRC | -
isoleucine transaminase (reversible) (No1) | (S)-3-methyl-2-oxopentanoate [mitochondrion] + L-glutamate [mitochondrion] + 2.584e-07 prot_C5E1Q1 [cytoplasm] → 2-oxoglutarate [mitochondrion] + L-isoleucine [mitochondrion] | several | - | C5E1Q1_ZYGRC | -
L-erythro-4-hydroxyglutamate:2-oxoglutarate aminotransferase (No1) | 2-oxoglutarate [mitochondrion] + erythro-4-hydroxy-L-glutamic acid [mitochondrion] + 8.6266e-07 prot_C5DZC7 [cytoplasm] → 4-hydroxy-2-oxoglutarate [mitochondrion] + L-glutamate [mitochondrion] | several | - | C5DZC7_ZYGRC | -
L-alanine transaminase (reversible) | L-glutamate + pyruvate → 2-oxoglutarate + L-alanine | mitochondrion | 2.6.1.2 | ZYRO0C01628g | -
leucine transaminase (No1) | 2-oxoglutarate [mitochondrion] + L-leucine [mitochondrion] + 3.0933e-07 prot_C5E1Q1 [cytoplasm] → 4-methyl-2-oxopentanoate [mitochondrion] + L-glutamate [mitochondrion] | several | - | C5E1Q1_ZYGRC | -
aspartate transaminase (No1) | L-glutamate [mitochondrion] + oxaloacetate [mitochondrion] + 4.8393e-07 prot_C5DZC7 [cytoplasm] → 2-oxoglutarate [mitochondrion] + L-aspartate [mitochondrion] | several | - | C5DZC7_ZYGRC | -
valine transaminase, mitochondiral (No1) | 2-oxoglutarate [mitochondrion] + L-valine [mitochondrion] + 2.2474e-07 prot_C5E1Q1 [cytoplasm] → 3-methyl-2-oxobutanoate [mitochondrion] + L-glutamate [mitochondrion] | several | - | C5E1Q1_ZYGRC | -
2-isopropylmalate synthase | 3-methyl-2-oxobutanoate + acetyl-CoA + H2O → 2-isopropylmalate + CoA + H+ | mitochondrion | 2.3.3.13 | C5DRM6_ZYGRC or ZYRO0C05324g | -
valine transaminase, mitochondiral (reversible) (No1) | 3-methyl-2-oxobutanoate [mitochondrion] + L-glutamate [mitochondrion] + 2.584e-07 prot_C5E1Q1 [cytoplasm] → 2-oxoglutarate [mitochondrion] + L-valine [mitochondrion] | several | - | C5E1Q1_ZYGRC | -
N-acteylglutamate synthase (No1) | acetyl-CoA [mitochondrion] + L-glutamate [mitochondrion] + 1.1273e-06 prot_C5E1I0 [cytoplasm] → CoA [mitochondrion] + H+ [mitochondrion] + N-acetyl-L-glutamate [mitochondrion] | several | - | C5E1I0_ZYGRC | -
acetylglutamate kinase | ATP + N-acetyl-L-glutamate → ADP + N-acetyl-L-gamma-glutamyl phosphate | mitochondrion | 1.2.1.38, 2.7.2.8 | C5DTG7_ZYGRC | -
N-acetyl-g-glutamyl-phosphate reductase | H+ + N-acetyl-L-gamma-glutamyl phosphate + NADPH → 2-acetamido-5-oxopentanoate + NADP(+) + phosphate | mitochondrion | 1.2.1.38, 2.7.2.8 | C5DTG7_ZYGRC | -
isocitrate dehydrogenase (arm) | isocitrate + NADP(+) → pmet_r_2131 | mitochondrion | - | ZYRO0E05016g or C5DRZ2_ZYGRC | -
isocitrate dehydrogenase (No1) | 4.7646e-06 prot_C5E4D4 [cytoplasm] + pmet_r_2131 [mitochondrion] → 2-oxoglutarate [mitochondrion] + CO2 [mitochondrion] + NADPH [mitochondrion] | several | - | ZYRO0E05016g | -
isocitrate dehydrogenase (No2) | 4.7646e-06 prot_C5DRZ2 [cytoplasm] + pmet_r_2131 [mitochondrion] → 2-oxoglutarate [mitochondrion] + CO2 [mitochondrion] + NADPH [mitochondrion] | several | - | C5DRZ2_ZYGRC | -
N-acteylglutamate synthase (reversible) (No1) | CoA [mitochondrion] + H+ [mitochondrion] + N-acetyl-L-glutamate [mitochondrion] + 1.1273e-06 prot_C5E1I0 [cytoplasm] → acetyl-CoA [mitochondrion] + L-glutamate [mitochondrion] | several | - | C5E1I0_ZYGRC | -
citrate synthase | acetyl-CoA + H2O + oxaloacetate → citrate + CoA + H+ | mitochondrion | 2.3.3.1 | C5E4A5_ZYGRC or C5DXE7_ZYGRC | -
citrate to cis-aconitate(3-) (arm) | citrate → pmet_r_0302 | mitochondrion | - | C5DUM4_ZYGRC or C5E1M3_ZYGRC | -
citrate to cis-aconitate(3-) (No1) | 1.382e-10 prot_C5DUM4 [cytoplasm] + pmet_r_0302 [mitochondrion] → cis-aconitate [mitochondrion] + H2O [mitochondrion] | several | - | C5DUM4_ZYGRC | -
cis-aconitate(3-) to isocitrate (arm) | cis-aconitate + H2O → pmet_r_0280 | mitochondrion | - | C5DUM4_ZYGRC or C5E1M3_ZYGRC | -
cis-aconitate(3-) to isocitrate (No1) | pmet_r_0280 [mitochondrion] + 1.382e-10 prot_C5DUM4 [cytoplasm] → isocitrate [mitochondrion] | several | - | C5DUM4_ZYGRC | -
isocitrate dehydrogenase (NAD+) | isocitrate + NAD → 2-oxoglutarate + CO2 + NADH | mitochondrion | 1.1.1.41 | C5DV03_ZYGRC and C5DW19_ZYGRC | -
cis-aconitate(3-) to isocitrate (reversible) (arm) | isocitrate → pmet_r_0280_REV | mitochondrion | - | C5DUM4_ZYGRC or C5E1M3_ZYGRC | -
cis-aconitate(3-) to isocitrate (reversible) (No1) | 1.382e-10 prot_C5DUM4 [cytoplasm] + pmet_r_0280_REV [mitochondrion] → cis-aconitate [mitochondrion] + H2O [mitochondrion] | several | - | C5DUM4_ZYGRC | -
citrate to cis-aconitate(3-) (reversible) (arm) | cis-aconitate + H2O → pmet_r_0302_REV | mitochondrion | - | C5DUM4_ZYGRC or C5E1M3_ZYGRC | -
citrate to cis-aconitate(3-) (reversible) (No1) | 1.382e-10 prot_C5DUM4 [cytoplasm] + pmet_r_0302_REV [mitochondrion] → citrate [mitochondrion] | several | - | C5DUM4_ZYGRC | -
citrate to cis-aconitate(3-) (reversible) (No2) | 1.382e-10 prot_C5E1M3 [cytoplasm] + pmet_r_0302_REV [mitochondrion] → citrate [mitochondrion] | several | - | C5E1M3_ZYGRC | -
cis-aconitate(3-) to isocitrate (reversible) (No2) | 1.382e-10 prot_C5E1M3 [cytoplasm] + pmet_r_0280_REV [mitochondrion] → cis-aconitate [mitochondrion] + H2O [mitochondrion] | several | - | C5E1M3_ZYGRC | -
cis-aconitate(3-) to isocitrate (No2) | pmet_r_0280 [mitochondrion] + 1.382e-10 prot_C5E1M3 [cytoplasm] → isocitrate [mitochondrion] | several | - | C5E1M3_ZYGRC | -
citrate to cis-aconitate(3-) (No2) | 1.382e-10 prot_C5E1M3 [cytoplasm] + pmet_r_0302 [mitochondrion] → cis-aconitate [mitochondrion] + H2O [mitochondrion] | several | - | C5E1M3_ZYGRC | -
2-aceto-2-hydroxybutanoate synthase | 2-oxobutanoate + H+ + pyruvate → (S)-2-acetyl-2-hydroxybutanoate + CO2 | mitochondrion | 2.2.1.6 | (C5E4D3_ZYGRC and C5E1C9_ZYGRC) or C5E1C9_ZYGRC | -
ketol-acid reductoisomerase (2-aceto-2-hydroxybutanoate) (No1) | (S)-2-acetyl-2-hydroxybutanoate [mitochondrion] + H+ [mitochondrion] + NADPH [mitochondrion] + 0.00039683 prot_C5DRF8 [cytoplasm] → (2R,3R)-2,3-dihydroxy-3-methylpentanoate [mitochondrion] + NADP(+) [mitochondrion] | several | - | C5DRF8_ZYGRC | -
dihydroxy-acid dehydratase (2,3-dihydroxy-3-methylpentanoate) | (2R,3R)-2,3-dihydroxy-3-methylpentanoate → (S)-3-methyl-2-oxopentanoate + H2O | mitochondrion | 4.2.1.9 | C5E0C7_ZYGRC or C5E0C7_ZYGRC | -
acetolactate synthase | H+ + 2 pyruvate → 2-acetyllactic acid + CO2 | mitochondrion | 2.2.1.6 | (C5E4D3_ZYGRC and C5E1C9_ZYGRC) or C5E1C9_ZYGRC | -
acetohydroxy acid isomeroreductase (No1) | 2-acetyllactic acid [mitochondrion] + H+ [mitochondrion] + NADPH [mitochondrion] + 0.00039683 prot_C5DRF8 [cytoplasm] → (R)-2,3-dihydroxy-3-methylbutanoate [mitochondrion] + NADP(+) [mitochondrion] | several | - | C5DRF8_ZYGRC | -
dihydroxy-acid dehydratase (2,3-dihydroxy-3-methylbutanoate) | (R)-2,3-dihydroxy-3-methylbutanoate → 3-methyl-2-oxobutanoate + H2O | mitochondrion | 4.2.1.9 | C5E0C7_ZYGRC or C5E0C7_ZYGRC | -
isocitrate dehydrogenase (NADP+), peroxisomal (arm) | isocitrate + NADP(+) → pmet_r_0661 | peroxisome | - | ZYRO0E05016g or C5DRZ2_ZYGRC | -
isocitrate dehydrogenase (NADP+), peroxisomal (No1) | 4.7646e-06 prot_C5E4D4 [cytoplasm] + pmet_r_0661 [peroxisome] → 2-oxoglutarate [peroxisome] + CO2 [peroxisome] + NADPH [peroxisome] | several | - | ZYRO0E05016g | -
aspartate transaminase (No1) | 2-oxoglutarate [peroxisome] + L-aspartate [peroxisome] + 8.6266e-07 prot_C5DRL3 [cytoplasm] → L-glutamate [peroxisome] + oxaloacetate [peroxisome] | several | - | C5DRL3_ZYGRC | -
tyrosine transaminase (No1) | 3-(4-hydroxyphenyl)pyruvate [peroxisome] + L-glutamate [peroxisome] + 1.9841e-05 prot_C5DRL3 [cytoplasm] → 2-oxoglutarate [peroxisome] + L-tyrosine [peroxisome] | several | - | C5DRL3_ZYGRC | -
L-erythro-4-hydroxyglutamate:2-oxoglutarate aminotransferase (No1) | 2-oxoglutarate [peroxisome] + erythro-4-hydroxy-L-glutamic acid [peroxisome] + 8.6266e-07 prot_C5DRL3 [cytoplasm] → 4-hydroxy-2-oxoglutarate [peroxisome] + L-glutamate [peroxisome] | several | - | C5DRL3_ZYGRC | -
aspartate transaminase (reversible) (No1) | L-glutamate [peroxisome] + oxaloacetate [peroxisome] + 4.8393e-07 prot_C5DRL3 [cytoplasm] → 2-oxoglutarate [peroxisome] + L-aspartate [peroxisome] | several | - | C5DRL3_ZYGRC | -
citrate synthase, peroxisomal | acetyl-CoA + H2O + oxaloacetate → citrate + CoA + H+ | peroxisome | 2.3.3.16 | C5E4A5_ZYGRC | -
isocitrate dehydrogenase (NADP+), peroxisomal (No2) | 4.7646e-06 prot_C5DRZ2 [cytoplasm] + pmet_r_0661 [peroxisome] → 2-oxoglutarate [peroxisome] + CO2 [peroxisome] + NADPH [peroxisome] | several | - | C5DRZ2_ZYGRC | -
L-hydroxyproline reductase (NADP) (No1) | 1-pyrroline-3-hydroxy-5-carboxylic acid + 2 H+ + NADPH + 4.0026e-07 prot_C5DUV8 → L-proline + NADP(+) | cytoplasm | - | C5DUV8_ZYGRC | -
L-threonine deaminase (No1) | L-threonine [mitochondrion] + 9.6787e-07 prot_C5DQT2 [cytoplasm] → 2-oxobutanoate [mitochondrion] + ammonium [mitochondrion] | several | - | C5DQT2_ZYGRC | -
pyrroline-5-carboxylate reductase (No1) | 1-pyrroline-5-carboxylate + 2 H+ + NADPH + 4.0026e-07 prot_C5DUV8 → L-proline + NADP(+) | cytoplasm | - | C5DUV8_ZYGRC | -
citrate to cis-aconitate(3-), cytoplasmic (arm) | citrate → pmet_r_0303 | cytoplasm | - | C5DUM4_ZYGRC or C5E1M3_ZYGRC | -
citrate to cis-aconitate(3-), cytoplasmic (No1) | 1.382e-10 prot_C5DUM4 + pmet_r_0303 → cis-aconitate + H2O | cytoplasm | - | C5DUM4_ZYGRC | -
cis-aconitate(3-) to isocitrate (arm) | cis-aconitate + H2O → pmet_r_2305 | cytoplasm | - | C5DUM4_ZYGRC or C5E1M3_ZYGRC | -
cis-aconitate(3-) to isocitrate (No1) | 1.382e-10 prot_C5DUM4 + pmet_r_2305 → isocitrate | cytoplasm | - | C5DUM4_ZYGRC | -
cis-aconitate(3-) to isocitrate (reversible) (arm) | isocitrate → pmet_r_2305_REV | cytoplasm | - | C5DUM4_ZYGRC or C5E1M3_ZYGRC | -
cis-aconitate(3-) to isocitrate (reversible) (No1) | 1.382e-10 prot_C5DUM4 + pmet_r_2305_REV → cis-aconitate + H2O | cytoplasm | - | C5DUM4_ZYGRC | -
citrate to cis-aconitate(3-), cytoplasmic (reversible) (arm) | cis-aconitate + H2O → pmet_r_0303_REV | cytoplasm | - | C5DUM4_ZYGRC or C5E1M3_ZYGRC | -
citrate to cis-aconitate(3-), cytoplasmic (reversible) (No1) | 1.382e-10 prot_C5DUM4 + pmet_r_0303_REV → citrate | cytoplasm | - | C5DUM4_ZYGRC | -
citrate to cis-aconitate(3-), cytoplasmic (reversible) (No2) | 1.382e-10 prot_C5E1M3 + pmet_r_0303_REV → citrate | cytoplasm | - | C5E1M3_ZYGRC | -
cis-aconitate(3-) to isocitrate (reversible) (No2) | 1.382e-10 prot_C5E1M3 + pmet_r_2305_REV → cis-aconitate + H2O | cytoplasm | - | C5E1M3_ZYGRC | -
cis-aconitate(3-) to isocitrate (No2) | 1.382e-10 prot_C5E1M3 + pmet_r_2305 → isocitrate | cytoplasm | - | C5E1M3_ZYGRC | -
citrate to cis-aconitate(3-), cytoplasmic (No2) | 1.382e-10 prot_C5E1M3 + pmet_r_0303 → cis-aconitate + H2O | cytoplasm | - | C5E1M3_ZYGRC | -
glycine hydroxymethyltransferase (arm) | L-serine + THF → pmet_r_0503 | mitochondrion | - | C5DRK3_ZYGRC or C5DX90_ZYGRC | -
glycine hydroxymethyltransferase (No1) | 1.8519e-05 prot_C5DRK3 [cytoplasm] + pmet_r_0503 [mitochondrion] → 5,10-methylenetetrahydrofolate [mitochondrion] + H2O [mitochondrion] + L-glycine [mitochondrion] | several | - | C5DRK3_ZYGRC | -
glycine hydroxymethyltransferase (reversible) (arm) | 5,10-methylenetetrahydrofolate + H2O + L-glycine → pmet_r_0503_REV | mitochondrion | - | C5DRK3_ZYGRC or C5DX90_ZYGRC | -
glycine hydroxymethyltransferase (reversible) (No1) | 1.7581e-05 prot_C5DRK3 [cytoplasm] + pmet_r_0503_REV [mitochondrion] → L-serine [mitochondrion] + THF [mitochondrion] | several | - | C5DRK3_ZYGRC | -
glycine hydroxymethyltransferase (reversible) (No2) | 1.7581e-05 prot_C5DX90 [cytoplasm] + pmet_r_0503_REV [mitochondrion] → L-serine [mitochondrion] + THF [mitochondrion] | several | - | C5DX90_ZYGRC | -
glycine hydroxymethyltransferase (No2) | 1.8519e-05 prot_C5DX90 [cytoplasm] + pmet_r_0503 [mitochondrion] → 5,10-methylenetetrahydrofolate [mitochondrion] + H2O [mitochondrion] + L-glycine [mitochondrion] | several | - | C5DX90_ZYGRC | -

Subsystem: Biosynthesis of amino acids